Organism: Burkholderia cenocepacia J2315. Proteins placed by automatic annotation (unreviewed entries).

Sub-pathway: L-valine from pyruvate
Step 1 of 4: acetolactate synthase (EC 2.2.1.6). Genes: ilvH (BCAL2358, B4E5N6), ilvI (BCAL2359, B4E5N7)
  2 pyruvate + H(+) = (2S)-2-acetolactate + CO2 [RHEA:25249]
Step 3 of 4: dihydroxy-acid dehydratase (EC 4.2.1.9). Genes: ilvD (BCAL2672, B4E8G5)
  (2R)-2,3-dihydroxy-3-methylbutanoate = 3-methyl-2-oxobutanoate + H2O [RHEA:24809]
  (2R,3R)-2,3-dihydroxy-3-methylpentanoate = (S)-3-methyl-2-oxopentanoate + H2O [RHEA:27694]
Step 3 of 4: dihydroxy-acid dehydratase (EC 4.2.1.9). Genes: ilvD (BCAM1262, B4EHE1)
  (2R,3R)-2,3-dihydroxy-3-methylpentanoate = (S)-3-methyl-2-oxopentanoate + H2O [RHEA:27694]
  (2R)-2,3-dihydroxy-3-methylbutanoate = 3-methyl-2-oxobutanoate + H2O [RHEA:24809]
Step 4 of 4: branched-chain-amino-acid transaminase (EC 2.6.1.42). Genes: ilvE (BCAL2844, B4EA28)
  L-leucine + 2-oxoglutarate = 4-methyl-2-oxopentanoate + L-glutamate [RHEA:18321]
  L-valine + 2-oxoglutarate = 3-methyl-2-oxobutanoate + L-glutamate [RHEA:24813]
  L-isoleucine + 2-oxoglutarate = (S)-3-methyl-2-oxopentanoate + L-glutamate [RHEA:24801]

Pathway: L-valine biosynthesis (amino-acid biosynthesis) in Burkholderia cenocepacia J2315.
